One subsystem of 2748301.3 (emmamglass/ProbioticsAndWomensHealth), a genome-scale metabolic model of Streptococcus vaginalis: 22 reactions and 39 genes.
The model file names no subsystems; reactions are grouped by the subsystem or pathway that their identifiers have in BiGG, VMH, KEGG or MetaCyc, so a group may be only a fragment of its pathway.
Identifiers like sang:SAIN_0648 are KEGG genes, often of other species, which seem to stand in for this genome's matching genes.

reaction | equation | compartment | EC | gene rule | PMID
Homoserine O-Succinyltransferase | L-Homoserine + Succinyl-CoA => O-Succinyl-L-homoserine + CoA | cytosol | 2.3.1.46 | sang:SAIN_0648 or sanc:SANR_0657 | -
METBALT-RXN | H2O + O-Succinyl-L-homoserine => NH3 + Succinate + H+ + 2-Oxobutyrate | cytosol | 2.5.1.48, 4.3.1.- | sang:SAIN_0465 | -
O-Succinylhomoserine (Thiol)-Lyase | L-Cysteine + O-Succinyl-L-homoserine => Succinate + H+ + (2R)-2-azaniumyl-4-{[(2R)-2-azaniumyl-2-carboxylatoethyl]sulfanyl}butanoate | cytosol | 2.5.1.48, 4.2.99.9 | sang:SAIN_0465 | -
Beta-cystathionase | (2R)-2-azaniumyl-4-{[(2R)-2-azaniumyl-2-carboxylatoethyl]sulfanyl}butanoate + H2O => NH3 + Pyruvate + Homocysteine | cytosol | 4.4.1.8 | sanc:SANR_0484 or fia:NA23_01565 | -
3-Mercaptopyruvate:cyanide sulfurtransferase | Mercaptopyruvate + Sulfite <=> Pyruvate + H2S2O3 | cytosol | 2.8.1.2 | frc:KX01_414 | -
L-Cystine L-Cysteine-Lyase (Deaminating) | L-Cystine + H2O <=> Thiocysteine + NH3 + Pyruvate | cytosol | 4.4.1.1, 4.4.1.8 | sanc:SANR_0484 or fia:NA23_01565 | -
5-Methyltetrahydropteroyltriglutamate---Homocysteine S-Methyltransferase | Homocysteine + 5-Methyltetrahydropteroyltri-L-glutamate => L-Methionine + Tetrahydropteroyltri-L-glutamate | cytosol | 2.1.1.14 | sans:DK43_01565 or sang:SAIN_1561 | -
Methionine Adenosyltransferase | H2O + ATP + L-Methionine => Phosphate + PPi + S-Adenosyl-L-methionine + H+ | cytosol | 2.5.1.6 | sezo:SeseC_00892 or sang:SAIN_0874 | -
DNA (cytosine-5-)-methyltransferase | DNA cytosine + S-Adenosyl-L-methionine <=> DNA 5-methylcytosine + S-Adenosyl-homocysteine + H+ | cytosol | 2.1.1.37 | sgt:SGGB_2200 or aarg:Aargi30884_20100 or rch:RUM_11950 or blau:DQQ01_14690 or stra:ATM98_00255 or sgq:SGLAD_v1c04160 or scg:SCI_1149 or dsw:QR90_05065 or esg:EsVE80_06890 or spv:SPH_0083 or sgo:SGO_0643 or efq:DR75_1527 or sanc:SANR_1206 or lli:uc509_0066 | -
S-Adenosyl-L-homocysteine homocysteinylribohydrolase | H2O + S-Adenosyl-homocysteine <=> S-Ribosylhomocysteine + Adenine | cytosol | 3.2.2.9 | sanc:SANR_0534 or bbe:BBR47_41630 | -
5'-methylthioadenosine nucleosidase | 5-Methylthioadenosine + H2O <=> 5-Methylthio-D-ribose + Adenine | cytosol | 3.2.2.16, 3.2.2.9 | sanc:SANR_0534 or bbe:BBR47_41630 | -
S-(5-deoxy-D-ribos-5-yl)-L-homocysteine homocysteine-lyase[(4S)-4,5-dihydroxypentan-2,3-dione-forming] | S-Ribosylhomocysteine => N-(3-Oxododecanoyl)homoserine lactone + Homocysteine | cytosol | 4.4.1.21 | sanc:SANR_0406 | -
5-Methyltetrahydrofolate:L-homocysteine S-methyltransferase | Homocysteine + 5-Methyltetrahydrofolate <=> L-Methionine + Tetrahydrofolate | cytosol | 2.1.1.13 | daa:AKL17_2636 | -
2-keto-4-methylthiobutyrate transamination | 4-methylthio 2-oxobutyrate + L-Glutamate <=> 2-Oxoglutarate + L-Methionine | cytosol | 2.6.1.5, 2.6.1.57 | mdv:C5Q96_00430 or bpf:BpOF4_11095 | -
L-methionine:oxidized-thioredoxin S-oxidoreductase | H2O + L-Methionine + trdox <=> L-Methionine S-oxide + trdrd | cytosol | 1.8.4.13, 1.8.4.14 | sans:DK43_04965 | -
Acetyl-CoA:L-homoserine O-acetyltransferase | Acetyl-CoA + L-Homoserine => O-Acetyl-L-homoserine + CoA | cytosol | 2.3.1.31 | sang:SAIN_0648 or sanc:SANR_0657 | -
O-Acetyl-L-Homoserine Succinate-Lyase (Adding Cysteine) | L-Cysteine + O-Acetyl-L-homoserine => Acetate + H+ + Cystathionine | cytosol | 2.5.1.48 | sang:SAIN_0465 | -
L-Serine hydro-lyase (deaminating) | L-Serine <=> Dehydroalanine + H2O | cytosol | 4.3.1.17 | spei:EHW89_09210 or spei:EHW89_09215 | -
3-Mercaptolactate:NAD+ oxidoreductase | 3-Mercaptolactate + NAD <=> NADH + H+ + Mercaptopyruvate | cytosol | 1.1.1.27 | sang:SAIN_1190 or sanc:SANR_1378 or sang:SAIN_0975 | -
Serine Acetyltransferase | Acetyl-CoA + L-Serine <=> CoA + O-Acetyl-L-serine | cytosol | 2.3.1.30 | sgw:D7D53_01175 or mpl:Mpal_1220 | -
Cysteine Synthase | H2S + O-Acetyl-L-serine => Acetate + L-Cysteine | cytosol | 2.5.1.47, 2.5.1.65 | sans:DK43_08085 | -
L-Cysteine Hydrogen-Sulfide-Lyase (Deaminating; Pyruvate-Forming) | H2O + L-Cysteine => NH3 + Pyruvate + H+ + H2S | cytosol | 4.1.99.1, 4.4.1.1, 4.4.1.28 | sanc:SANR_0484 or fia:NA23_01565 | -

Subsystem: Cysteine and methionine metabolism